Organism: Physcomitrium patens
Source: MapMan bin assignment (PLAZA 5.0)

Complex/Cyclosome (APC/C)-dependent ubiquitination (26):
- LOC112272877 (anaphase-promoting complex subunit 4)
- LOC112275764 (anaphase-promoting complex subunit 7)
- LOC112277030 (cell division cycle 20.2, cofactor of APC complex)
- LOC112277568 (cell division cycle 20.2, cofactor of APC complex)
- LOC112279549 (protein FIZZY-RELATED 1)
- LOC112280694 (anaphase-promoting complex subunit 5)
- LOC112281371 (protein FIZZY-RELATED 3)
- LOC112283094 (uncharacterized LOC112283094)
- LOC112284213 (cell division cycle protein 27 homolog B)
- LOC112284829 (uncharacterized LOC112284829)
- LOC112285119 (anaphase-promoting complex subunit 10)
- LOC112285185 (uncharacterized LOC112285185)
- LOC112285511 (cell division cycle 20.2, cofactor of APC complex)
- LOC112287346 (protein FIZZY-RELATED 3)
- LOC112288203 (uncharacterized LOC112288203)
- LOC112288284 (cell division cycle protein 27 homolog B)
- LOC112288310 (uncharacterized LOC112288310)
- LOC112288495 (anaphase-promoting complex subunit 8)
- LOC112288650 (anaphase-promoting complex subunit 1)
- LOC112288951 (anaphase-promoting complex subunit 2)
- LOC112289192 (B-type cell cycle switch protein ccs52A)
- LOC112293149 (anaphase-promoting complex subunit 6)
- Pp3c11_26540
- Pp3c1_28980
- Pp3c21_3130
- Pp3c21_3140

MapMan bin: Cell cycle organisation > mitosis and meiosis > metaphase to anaphase transition
Identifier: 13.3.3
Parent bin: Cell cycle organisation > mitosis and meiosis
Child terms with annotated genes: Cell cycle organisation > mitosis and meiosis > metaphase to anaphase transition > Anaphase-Promoting Complex/Cyclosome (APC/C)-dependent ubiquitination (26)
